L-valine biosynthesis in Spirochaeta africana DSM 8902

Class: Amino-acid biosynthesis. Proteins placed by automatic annotation (unreviewed entries).

Sub-pathway: L-valine from pyruvate
Step 1 of 4: acetolactate synthase (EC 2.2.1.6). Genes: Spiaf_1664 (H9UJM9), Spiaf_1663 (U3GJS5)
  2 pyruvate + H(+) = (2S)-2-acetolactate + CO2 [RHEA:25249]
Step 2 of 4: ketol-acid reductoisomerase (NADP(+)) (EC 1.1.1.86); ketol-acid reductoisomerase [NAD(P)(+)] (EC 1.1.1.383). Genes: ilvC (Spiaf_0524, H9UGI4)
  (2R)-2,3-dihydroxy-3-methylbutanoate + NADP(+) = (2S)-2-acetolactate + NADPH + H(+) [RHEA:22068]
  (2R,3R)-2,3-dihydroxy-3-methylpentanoate + NADP(+) = (S)-2-ethyl-2-hydroxy-3-oxobutanoate + NADPH + H(+) [RHEA:13493]
Step 3 of 4: dihydroxy-acid dehydratase (EC 4.2.1.9). Genes: ilvD (Spiaf_2381, H9ULL9)
  (2R)-2,3-dihydroxy-3-methylbutanoate = 3-methyl-2-oxobutanoate + H2O [RHEA:24809]
  (2R,3R)-2,3-dihydroxy-3-methylpentanoate = (S)-3-methyl-2-oxopentanoate + H2O [RHEA:27694]
Step 3 of 4: dihydroxy-acid dehydratase (EC 4.2.1.9). Genes: ilvD (Spiaf_1665, H9UJN0)
  (2R,3R)-2,3-dihydroxy-3-methylpentanoate = (S)-3-methyl-2-oxopentanoate + H2O [RHEA:27694]
  (2R)-2,3-dihydroxy-3-methylbutanoate = 3-methyl-2-oxobutanoate + H2O [RHEA:24809]
